PWY-8346 in Globisporangium ultimum
Subsystem of 16bestgem Pythium ultimum, a genome-scale metabolic model of Globisporangium ultimum. It holds 4 reactions and 6 genes.

1. L-glutamate:ferredoxin oxidoreductase (transaminating)
   2-oxoglutarate + L-glutamine + 2 a reduced ferredoxin [iron-sulfur] cluster + 2 H+ => 2 L-glutamate + 2 an oxidized ferredoxin [iron-sulfur] cluster  (cytosol)
   Genes: (PYU1_T000539) or (PYU1_T001673)

2. 4-Aminobutanoate:2-oxoglutarate aminotransferase
   4-aminobutanoate + 2-oxoglutarate <=> L-glutamate + succinate semialdehyde  (cytosol)
   Genes: (PYU1_T012107) or (PYU1_T004231)

3. L-Glutamate 1-carboxy-lyase
   H+ + L-glutamate => CO2 + 4-aminobutanoate  (cytosol)
   Genes: PYU1_T004494

4. Succinate-semialdehyde:NAD+ oxidoreductase
   succinate semialdehyde + H2O + NAD+ => succinate + NADH + 2 H+  (cytosol)
   Genes: PYU1_T012070

Genes: PYU1_T012107, PYU1_T004231, PYU1_T000539, PYU1_T001673, PYU1_T004494, PYU1_T012070